Pentose phosphate pathway in Mucilaginibacter gotjawali

Class: Carbohydrate degradation. Proteins placed by automatic annotation (unreviewed entries).

Sub-pathway: D-glyceraldehyde 3-phosphate and beta-D-fructose 6-phosphate from D-ribose 5-phosphate and D-xylulose 5-phosphate (non-oxidative stage)
Step 2 of 3: transaldolase (EC 2.2.1.2). Genes: tal (FHS11_003607, A0A839SKX3)
  D-sedoheptulose 7-phosphate + D-glyceraldehyde 3-phosphate = D-erythrose 4-phosphate + beta-D-fructose 6-phosphate [RHEA:17053]

Sub-pathway: D-ribulose 5-phosphate from D-glucose 6-phosphate (oxidative stage)
Step 1 of 3: glucose-6-phosphate dehydrogenase (NADP(+)) (EC 1.1.1.49); glucose-6-phosphate dehydrogenase [NAD(P)(+)] (EC 1.1.1.363). Genes: zwf (FHS11_003604, A0A839SH59)
  D-glucose 6-phosphate + NADP(+) = 6-phospho-D-glucono-1,5-lactone + NADPH + H(+) [RHEA:15841]
Step 2 of 3: 6-phosphogluconolactonase (EC 3.1.1.31). Genes: pgl (FHS11_003603, A0A839SFU7)
  6-phospho-D-glucono-1,5-lactone + H2O = 6-phospho-D-gluconate + H(+) [RHEA:12556]
Step 3 of 3: phosphogluconate dehydrogenase (NADP(+)-dependent, decarboxylating) (EC 1.1.1.44). Genes: FHS11_003605 (A0A839SL44)
  6-phospho-D-gluconate + NADP(+) = D-ribulose 5-phosphate + CO2 + NADPH [RHEA:10116]
